Histidine metabolism in Propionivibrio dicarboxylicus DSM 5885
Subsystem of EMBL GEMs Propionivibrio dicarboxylicus DSM 5885, a genome-scale metabolic model of Propionivibrio dicarboxylicus DSM 5885. It holds 11 reactions and 13 genes.
The model file names no subsystems; reactions are grouped by the subsystem or pathway that their identifiers have in BiGG, VMH, KEGG or MetaCyc, so a group may be only a fragment of its pathway.

1. Allantoate amidinohydrolase  reversible (ALLTAHr), EC 3.5.3.4
   Allantoate + H2O ⇌ (-)-Ureidoglycolate + Urea  (cytosol)
   Genes: WP_091938364.1

2. Phosphoribosylpyrophosphate synthetase (PRPPS), EC 2.7.6.1
   ATP + Alpha-D-Ribose 5-phosphate ⇌ AMP + H+ + 5-Phospho-alpha-D-ribose 1-diphosphate  (cytosol)
   Genes: WP_091933507.1

3. ATP phosphoribosyltransferase (ATPPRT), EC 2.4.2.17
   ATP + 5-Phospho-alpha-D-ribose 1-diphosphate → Diphosphate + 1-(5-Phosphoribosyl)-ATP  (cytosol)
   Genes: WP_091937942.1

4. Phosphoribosyl-ATP pyrophosphatase (PRATPP), EC 3.6.1.31
   H2O + 1-(5-Phosphoribosyl)-ATP → H+ + Diphosphate + 1-(5-Phosphoribosyl)-AMP  (cytosol)
   Genes: WP_091937923.1

5. Phosphoribosyl-AMP cyclohydrolase (PRAMPC), EC 3.5.4.19
   H2O + 1-(5-Phosphoribosyl)-AMP → 1-(5-Phosphoribosyl)-5-[(5-phosphoribosylamino)methylideneamino]imidazole-4-carboxamide  (cytosol)
   Genes: WP_091937925.1

6. 1-(5-phosphoribosyl)-5-[(5-phosphoribosylamino)methylideneamino)imidazole-4-carboxamide isomerase (PRMICI), EC 5.3.1.16
   1-(5-Phosphoribosyl)-5-[(5-phosphoribosylamino)methylideneamino]imidazole-4-carboxamide ⇌ 5-[(5-phospho-1-deoxyribulos-1-ylamino)methylideneamino]-1-(5-phosphoribosyl)imidazole-4-carboxamide  (cytosol)
   Genes: WP_091937928.1

7. Imidazole-glycerol-3-phosphate synthase (IG3PS), EC 4.1.3.-
   L-Glutamine + 5-[(5-phospho-1-deoxyribulos-1-ylamino)methylideneamino]-1-(5-phosphoribosyl)imidazole-4-carboxamide → 5-Amino-1-(5-Phospho-D-ribosyl)imidazole-4-carboxamide + D-erythro-1-(Imidazol-4-yl)glycerol 3-phosphate + L-Glutamate + H+  (cytosol)
   Genes: WP_091937927.1 and WP_091937930.1

8. Imidazoleglycerol-phosphate dehydratase (IGPDH), EC 4.2.1.19
   D-erythro-1-(Imidazol-4-yl)glycerol 3-phosphate → H2O + 3-(Imidazol-4-yl)-2-oxopropyl phosphate  (cytosol)
   Genes: WP_091937932.1

9. Histidinol-phosphate transaminase (HSTPT), EC 2.6.1.9
   L-Glutamate + 3-(Imidazol-4-yl)-2-oxopropyl phosphate → 2-Oxoglutarate + L-Histidinol phosphate  (cytosol)
   Genes: WP_091937934.1

10. Histidinol-phosphatase (HISTP), EC 3.1.3.15
   H2O + L-Histidinol phosphate → L-Histidinol + Phosphate  (cytosol)
   Genes: WP_091936446.1 or WP_091939296.1

11. Histidinol dehydrogenase (HISTD), EC 1.1.1.23
   H2O + L-Histidinol + 2 NAD+ → 3 H+ + L-Histidine + 2 NADH  (cytosol)
   Genes: WP_091938077.1

Genes: WP_091938364.1, WP_091937942.1, WP_091938077.1, WP_091936446.1, WP_091939296.1, WP_091937934.1, WP_091937927.1, WP_091937930.1, WP_091937932.1, WP_091937925.1, WP_091937923.1, WP_091937928.1, WP_091933507.1